# Biosynthesis of various plant secondary metabolites - Gemmatirosa kalamazoonensis
KEGG pathway gba00999
Organism: Gemmatirosa kalamazoonensis (Prokaryotes > Bacteria > Gemmatimonadota > Gemmatirosa)
Genes are placed on KEGG's reference pathway by orthology. The organism may not use every step.
Class: Metabolism > Biosynthesis of other secondary metabolites

Reactions:
* L-Methionine => S-Adenosyl-L-methionine. Orthophosphate + Diphosphate + S-Adenosyl-L-methionine <=> ATP + L-Methionine + H2O (R00177, EC 2.5.1.6). Catalysed by S-adenosylmethionine synthetase: J421_1598, J421_3128.
* cis-beta-D-Glucosyl-2-hydroxycinnamate => cis-2-Hydroxycinnamate. cis-beta-D-Glucosyl-2-hydroxycinnamate + H2O <=> cis-2-Hydroxycinnamate + D-Glucose (R04998, EC 3.2.1.21). Catalysed by beta-glucosidase: J421_0563, J421_1674, J421_4911, J421_5178, J421_5880.
